# Protein homeostasis > ubiquitin-proteasome system > ubiquitin-fold protein conjugation > Cullin-based ubiquitylation complexes > CUL4-DDB1 E3 ubiquitin ligase complexes > COP10-DET1 module > regulator component DET1

Organism: Lonicera japonica
Source: MapMan bin assignment (PLAZA 5.0)

Genes assigned to this bin (1):
- Lj8A304T42

Identifier: 19.2.2.8.3.3.2
Parent bin: Protein homeostasis > ubiquitin-proteasome system > ubiquitin-fold protein conjugation > Cullin-based ubiquitylation complexes > CUL4-DDB1 E3 ubiquitin ligase complexes > COP10-DET1 module
